IMP biosynthesis via de novo pathway in Micromonospora craterilacus

Class: Purine metabolism. Proteins placed by automatic annotation (unreviewed entries).

Sub-pathway: IMP from 5-formamido-1-(5-phospho-D-ribosyl)imidazole-4-carboxamide
Step 1 of 1: IMP cyclohydrolase (EC 3.5.4.10); phosphoribosylaminoimidazolecarboxamide formyltransferase (EC 2.1.2.3). Genes: purH (C1I95_16655, A0A2W2EJB4)
  IMP + H2O = 5-formamido-1-(5-phospho-D-ribosyl)imidazole-4-carboxamide [RHEA:18445]
  (6R)-10-formyltetrahydrofolate + 5-amino-1-(5-phospho-beta-D-ribosyl)imidazole-4-carboxamide = 5-formamido-1-(5-phospho-D-ribosyl)imidazole-4-carboxamide + (6S)-5,6,7,8-tetrahydrofolate [RHEA:22192]

Sub-pathway: N(1)-(5-phospho-D-ribosyl)glycinamide from 5-phospho-alpha-D-ribose 1-diphosphate
Step 1 of 2: amidophosphoribosyltransferase (EC 2.4.2.14). Genes: purF (C1I95_09850, A0A2W2E7T8)
  5-phospho-beta-D-ribosylamine + L-glutamate + diphosphate = 5-phospho-alpha-D-ribose 1-diphosphate + L-glutamine + H2O [RHEA:14905]
Step 2 of 2: phosphoribosylamine--glycine ligase (EC 6.3.4.13). Genes: purD (C1I95_33415, A0A2W2CWU9)
  5-phospho-beta-D-ribosylamine + glycine + ATP = N(1)-(5-phospho-beta-D-ribosyl)glycinamide + ADP + phosphate + H(+) [RHEA:17453]

Sub-pathway: N(2)-formyl-N(1)-(5-phospho-D-ribosyl)glycinamide from N(1)-(5-phospho-D-ribosyl)glycinamide (10-formyl THF route)
Step 1 of 1: phosphoribosylglycinamide formyltransferase 1 (EC 2.1.2.2). Genes: purN (C1I95_16650, A0A2W2DY83)
  N(1)-(5-phospho-beta-D-ribosyl)glycinamide + (6R)-10-formyltetrahydrofolate = N(2)-formyl-N(1)-(5-phospho-beta-D-ribosyl)glycinamide + (6S)-5,6,7,8-tetrahydrofolate + H(+) [RHEA:15053]

Sub-pathway: 5-amino-1-(5-phospho-D-ribosyl)imidazole from N(2)-formyl-N(1)-(5-phospho-D-ribosyl)glycinamide
Step 1 of 2: phosphoribosylformylglycinamidine synthase (EC 6.3.5.3). Genes: purL (C1I95_31100, A0A2W2D953), purS (C1I95_31090, A0A2W2DAP6)
  N(2)-formyl-N(1)-(5-phospho-beta-D-ribosyl)glycinamide + L-glutamine + ATP + H2O = 2-formamido-N(1)-(5-O-phospho-beta-D-ribosyl)acetamidine + L-glutamate + ADP + phosphate + H(+) [RHEA:17129]
Step 1 of 2: phosphoribosylformylglycinamidine synthase (EC 6.3.5.3); glutaminase (EC 3.5.1.2). Genes: purQ (C1I95_31095, A0A2W2D5N9)
  N(2)-formyl-N(1)-(5-phospho-beta-D-ribosyl)glycinamide + L-glutamine + ATP + H2O = 2-formamido-N(1)-(5-O-phospho-beta-D-ribosyl)acetamidine + L-glutamate + ADP + phosphate + H(+) [RHEA:17129]
  L-glutamine + H2O = L-glutamate + NH4(+) [RHEA:15889]
Step 2 of 2: phosphoribosylformylglycinamidine cyclo-ligase (EC 6.3.3.1). Genes: purM (C1I95_09845, A0A2W2EVS0)
  2-formamido-N(1)-(5-O-phospho-beta-D-ribosyl)acetamidine + ATP = 5-amino-1-(5-phospho-beta-D-ribosyl)imidazole + ADP + phosphate + H(+) [RHEA:23032]

Sub-pathway: 5-amino-1-(5-phospho-D-ribosyl)imidazole-4-carboxylate from 5-amino-1-(5-phospho-D-ribosyl)imidazole (N5-CAIR route)
Step 1 of 2: 5-(carboxyamino)imidazole ribonucleotide synthase (EC 6.3.4.18). Genes: purK (C1I95_03575, A0A2W2FEV9)
  5-amino-1-(5-phospho-beta-D-ribosyl)imidazole + hydrogencarbonate + ATP = 5-carboxyamino-1-(5-phospho-D-ribosyl)imidazole + ADP + phosphate + 2 H(+) [RHEA:19317]
Step 2 of 2: 5-(carboxyamino)imidazole ribonucleotide mutase (EC 5.4.99.18). Genes: purE (C1I95_03570, A0A2W2FN45)
  5-carboxyamino-1-(5-phospho-D-ribosyl)imidazole + H(+) = 5-amino-1-(5-phospho-D-ribosyl)imidazole-4-carboxylate [RHEA:13193]

Sub-pathway: 5-amino-1-(5-phospho-D-ribosyl)imidazole-4-carboxamide from 5-amino-1-(5-phospho-D-ribosyl)imidazole-4-carboxylate
Step 1 of 2: phosphoribosylaminoimidazolesuccinocarboxamide synthase (EC 6.3.2.6). Genes: purC (C1I95_03040, A0A2W2ELP7)
  5-amino-1-(5-phospho-D-ribosyl)imidazole-4-carboxylate + L-aspartate + ATP = (2S)-2-[5-amino-1-(5-phospho-beta-D-ribosyl)imidazole-4-carboxamido]succinate + ADP + phosphate + 2 H(+) [RHEA:22628]
Step 2 of 2: adenylosuccinate lyase (EC 4.3.2.2). Genes: C1I95_18475 (A0A2W2EU74)
  (2S)-2-[5-amino-1-(5-phospho-beta-D-ribosyl)imidazole-4-carboxamido]succinate = 5-amino-1-(5-phospho-beta-D-ribosyl)imidazole-4-carboxamide + fumarate [RHEA:23920]
  N(6)-(1,2-dicarboxyethyl)-AMP = fumarate + AMP [RHEA:16853]
